Organism: Aethionema arabicum
Source: PlantRegMap
Method: promoter scan with the factor's binding motif, no further support

Genes with the motif in their promoter (326):
AA102G00053, AA102G00105, AA102G00126, AA102G00210, AA102G00243, AA102G00248, AA102G00279, AA102G00330, AA102G00343, AA104G00015, AA10G00064, AA10G00088, AA10G00127, AA10G00129, AA10G00173, AA10G00201, AA10G00313, AA10G00316, AA10G00360, AA10G00412, AA10G00413, AA10G00455, AA10G00456, AA112G00003, AA11G00007,
AA11G00109, AA121G00010, AA123G00050, AA123G00090, AA123G00102, AA123G00103, AA123G00167, AA12G00206, AA12G00208, AA131G00017, AA131G00037, AA134G00032, AA134G00042, AA1367G00001, AA136G00011, AA136G00012, AA13G00012, AA13G00017, AA13G00034, AA13G00099, AA144G00002, AA145G00002, AA149G00008, AA153G00001, AA156G00006,
AA15G00058, AA15G00084, AA15G00141, AA166G00003, AA168G00029, AA169G00001, AA179G00002, AA17G00122, AA18G00080, AA18G00081, AA18G00108, AA18G00211, AA198G00003, AA198G00004, AA19G00140, AA19G00164, AA19G00165, AA19G00328, AA19G00418, AA20G00016, AA210G00006, AA210G00007, AA218G00007, AA21G00023, AA21G00145,
AA21G00146, AA21G00182, AA21G00183, AA21G00198, AA21G00477, AA220G00001, AA24G00002, AA25G00031, AA25G00098, AA25G00106, AA25G00167, AA26G00215, AA26G00216, AA26G00342, AA26G00367, AA26G00412, AA26G00422, AA26G00481, AA26G00525, AA26G00683, AA26G00714, AA273G00003, AA283G00007, AA28G00035, AA28G00036,
AA29G00038, AA29G00108, AA29G00227, AA29G00270, AA29G00284, AA29G00305, AA29G00331, AA2G00098, AA2G00171, AA30G00028, AA30G00040, AA30G00221, AA30G00323, AA30G00331, AA30G00371, AA31G00012, AA31G00196, AA31G00368, AA31G00379, AA31G00384, AA31G00450, AA31G00495, AA31G00515, AA31G00522, AA31G00634,
AA31G00670, AA31G00773, AA32G00077, AA32G00121, AA32G00133, AA32G00220, AA32G00242, AA32G00390, AA32G00541, AA32G00576, AA32G00592, AA32G00728, AA32G00751, AA32G00847, AA32G00861, AA32G00900, AA32G00904, AA32G00980, AA32G01003, AA32G01004, AA33G00015, AA33G00016, AA33G00046, AA33G00085, AA33G00086,
AA33G00129, AA33G00146, AA33G00195, AA33G00228, AA33G00249, AA33G00257, AA33G00321, AA36G00001, AA36G00030, AA37G00011, AA37G00031, AA37G00168, AA37G00193, AA380G00001, AA383G00002, AA38G00093, AA39G00072, AA39G00101, AA39G00125, AA39G00317, AA39G00417, AA39G00418, AA39G00432, AA39G00450, AA39G00551,
AA39G00598, AA39G00631, AA39G00731, AA39G00815, AA3G00030, AA40G00013, AA40G00054, AA40G00089, AA40G00201, AA40G00209, AA40G00284, AA40G00307, AA40G00312, AA40G00392, AA40G00395, AA40G00492, AA40G00600, AA40G00669, AA41G00043, AA424G00006, AA43G00102, AA43G00123, AA44G00017, AA44G00072, AA44G00191,
AA44G00340, AA44G00354, AA44G00398, AA44G00451, AA44G00473, AA44G00559, AA44G00561, AA44G00562, AA44G00564, AA44G00619, AA45G00012, AA45G00024, AA464G00003, AA46G00036, AA46G00040, AA46G00081, AA46G00111, AA46G00162, AA47G00016, AA49G00018, AA4G00139, AA4G00314, AA50G00025, AA52G00042, AA53G00038,
AA53G00257, AA53G00425, AA53G00500, AA53G00524, AA53G00794, AA53G00836, AA53G00855, AA53G00931, AA53G01141, AA53G01154, AA53G01415, AA54G00157, AA54G00311, AA54G00349, AA55G00006, AA56G00029, AA571G00004, AA57G00123, AA57G00172, AA57G00176, AA57G00270, AA57G00280, AA57G00401, AA57G00403, AA57G00455,
AA580G00001, AA584G00001, AA5G00034, AA5G00111, AA5G00122, AA5G00126, AA5G00161, AA5G00239, AA60G00115, AA61G00029, AA61G00133, AA61G00217, AA61G00564, AA61G00565, AA61G00586, AA625G00001, AA63G00002, AA64G00022, AA659G00001, AA65G00016, AA65G00145, AA65G00286, AA665G00004, AA68G00030, AA6G00038,
AA6G00053, AA6G00147, AA6G00256, AA715G00001, AA72G00002, AA72G00003, AA72G00011, AA74G00013, AA74G00015, AA75G00011, AA75G00046, AA76G00010, AA76G00011, AA7G00136, AA7G00138, AA81G00002, AA81G00008, AA81G00021, AA81G00022, AA82G00020, AA858G00002, AA85G00005, AA873G00001, AA87G00026, AA87G00067,
AA87G00087, AA87G00092, AA87G00261, AA87G00264, AA87G00384, AA8G00004, AA8G00060, AA8G00106, AA8G00269, AA90G00078, AA93G00091, AA93G00147, AA93G00226, AA93G00242, AA93G00247, AA95G00008, AA96G00016, AA96G00022, AA96G00026, AA96G00076, AA96G00078, AA96G00112, AA96G00168, AA9G00033, AA9G00137,
AA9G00169

Regulon: AA30G00171 targets
